One subsystem of Minicystis-rosea (paromita98/RECONSTRUCTION-OF-GENOME-SCALE-METABOLIC-MODEL), a genome-scale metabolic model of Minicystis rosea: 8 reactions and 3 genes.

reaction | equation | compartment | EC | gene rule | PMID
D-glucose-6-phosphate aldose-ketose-isomerase | D-glucose-6-phosphate ⇌ D-fructose-6-phosphate | cytosol | 5.3.1.9 | NZ_CP016211_1_420588_422153 | -
beta-D-Glucose 6-phosphate ketol-isomerase | beta-D-Glucose 6-phosphate ⇌ D-fructose-6-phosphate | cytosol | 5.3.1.9 | NZ_CP016211_1_420588_422153 | -
D-glucose-6-phosphate:NADP+ 1-oxidoreductase | NADP + D-glucose-6-phosphate ⇌ H+ + NADPH + 6-phospho-D-glucono-1-5-lactone | cytosol | 1.1.1.49 | NZ_CP016211_1_5790268_5788778 or NZ_CP016211_1_7942891_7944231 | -
6-Phospho-D-glucono-1,5-lactone lactonohydrolase | H2O + 6-phospho-D-glucono-1-5-lactone → H+ + 6-Phospho-D-gluconate | cytosol | 3.1.1.31 | - | -
beta-D-Glucose-6-phosphate:NADP+ 1-oxoreductase | NADP + beta-D-Glucose 6-phosphate ⇌ H+ + NADPH + 6-phospho-D-glucono-1-5-lactone | cytosol | 1.1.1.49 | NZ_CP016211_1_5790268_5788778 or NZ_CP016211_1_7942891_7944231 | -
D-glucose-6-phosphate:NADP+ 1-oxidoreductase | NADP + 6-O-phosphonato-alpha-D-glucopyranose ⇌ H+ + NADPH + 6-phospho-D-glucono-1-5-lactone | cytosol | 1.1.1.49 | NZ_CP016211_1_5790268_5788778 or NZ_CP016211_1_7942891_7944231 | -
alpha-D-Glucose 6-phosphate ketol-isomerase | D-glucose-6-phosphate ⇌ beta-D-Glucose 6-phosphate | cytosol | 5.3.1.9 | NZ_CP016211_1_420588_422153 | -
alpha-D-Glucose 6-phosphate ketol-isomerase | 6-O-phosphonato-alpha-D-glucopyranose ⇌ 6-O-phosphonato-beta-D-fructofuranose | cytosol | 5.3.1.9 | NZ_CP016211_1_420588_422153 | -

Genes: NZ_CP016211_1_420588_422153, NZ_CP016211_1_5790268_5788778, NZ_CP016211_1_7942891_7944231

Subsystem: formaldehyde oxidation I